Glyoxylate and dicarboxylate metabolism - Thermosipho africanus
KEGG pathway taf00630
Organism: Thermosipho africanus (Prokaryotes > Bacteria > Thermotogota > Thermosipho)
The steps and any description are KEGG's general ones. This genome's genes are matched to them by orthology.
Class: Metabolism > Carbohydrate metabolism

Propanoyl-CoA metabolism, propanoyl-CoA => succinyl-CoA (module M00741, partly present)
1) Propanoyl-CoA => (S)-Methylmalonyl-CoA. Reaction R01859. No gene is listed for this step.
2) (S)-Methylmalonyl-CoA => (R)-Methylmalonyl-CoA. (R)-Methylmalonyl-CoA <=> (S)-Methylmalonyl-CoA (R02765, EC 5.1.99.1). Catalysed by methylmalonyl-CoA/ethylmalonyl-CoA epimerase: THA_1419.
3) (R)-Methylmalonyl-CoA <=> Succinyl-CoA (R00833, EC 5.4.99.2). Catalysed by methylmalonyl-CoA mutase, N-terminal domain: THA_155; methylmalonyl-CoA mutase, C-terminal domain: THA_1415.

Further reactions
  Acetyl-CoA => Acetoacetyl-CoA. 2 Acetyl-CoA <=> CoA + Acetoacetyl-CoA (R00238, EC 2.3.1.9). Catalysed by acetyl-CoA C-acetyltransferase: THA_1440.
  (R)-3-Hydroxybutanoyl-CoA => Crotonoyl-CoA. (R)-3-Hydroxybutanoyl-CoA <=> Crotonoyl-CoA + H2O (R03027, EC 4.2.1.55). Catalysed by 3-hydroxybutyryl-CoA dehydratase: THA_425.
  (2S)-Ethylmalonyl-CoA <=> (2R)-Ethylmalonyl-CoA (R09979, EC 5.1.99.1). Catalysed by methylmalonyl-CoA/ethylmalonyl-CoA epimerase: THA_1419.
  Glyoxylate + L-Glutamate => 2-Oxoglutarate + Glycine. Glycine + 2-Oxoglutarate <=> Glyoxylate + L-Glutamate (R00372, EC 2.6.1.-). Catalysed by 2-aminoadipate transaminase: THA_342.
  Glyoxylate => Glycine. L-Alanine + Glyoxylate <=> Pyruvate + Glycine (R00369, EC 2.6.1.-). Catalysed by 2-aminoadipate transaminase: THA_342.
  Glycine => L-Serine. 5,10-Methylenetetrahydrofolate + Glycine + H2O <=> Tetrahydrofolate + L-Serine (R00945, EC 2.1.2.1). Catalysed by glycine hydroxymethyltransferase: glyA (THA_1054).
  Hydroxypyruvate => D-Glycerate. D-Glycerate + NAD+ <=> Hydroxypyruvate + NADH + H+ (R01388, EC 1.1.1.26, 1.1.1.81). Catalysed by glyoxylate reductase: THA_1150; hydroxypyruvate reductase: serA (THA_345).
  Hydroxypyruvate => D-Glycerate. D-Glycerate + NADP+ <=> Hydroxypyruvate + NADPH + H+ (R01392, EC 1.1.1.81). Catalysed by hydroxypyruvate reductase: serA.
  Glycine => Ammonia. Glycine + Tetrahydrofolate + NAD+ <=> 5,10-Methylenetetrahydrofolate + Ammonia + CO2 + NADH + H+ (R01221, EC 1.4.1.27). Catalysed by glycine cleavage system P protein (glycine dehydrogenase) subunit 1: THA_182; glycine cleavage system P protein (glycine dehydrogenase) subunit 2: THA_183; dihydrolipoyl dehydrogenase: lpdA (THA_55); glycine cleavage system T protein (aminomethyltransferase): gcvT (THA_181); glycine cleavage system H protein: gcvH (THA_36).
  Glycolate <=> Glyoxylate. Glycolate + NAD+ <=> Glyoxylate + NADH + H+ (R00717, EC 1.1.1.26). Catalysed by glyoxylate reductase: THA_1150.
  L-Glutamate => L-Glutamine. ATP + L-Glutamate + Ammonia <=> ADP + Orthophosphate + L-Glutamine (R00253, EC 6.3.1.2). Catalysed by glutamine synthetase: glnA1 (THA_1251), glnA2 (THA_1841).
  D-Glycerate => 2-Phospho-D-glycerate. D-Glycerate + ATP <=> 2-Phospho-D-glycerate + ADP (R08572, EC 2.7.1.165). Catalysed by glycerate 2-kinase: THA_302.

Modules complete in this genome
  Glycine cleavage system (M00621)
